EMBL GEMs Rheinheimera nanhaiensis E407 8: Glycerophospholipid metabolism (part 1 of 2)
Organism: Rheinheimera nanhaiensis E407 8
187 reactions and 21 genes.
The model file names no subsystems; reactions are grouped by the subsystem or pathway that their identifiers have in BiGG, VMH, KEGG or MetaCyc, so a group may be only a fragment of its pathway.

1. Acyl-(acyl carrier protein):phosphate acyltransferase (C12:0) (ACPPAT120)
   Dodecanoyl-ACP (n-C12:0ACP) + H+ + Phosphate -> Acyl carrier protein + Dodecanoly-phosphate (n-C12:0)  (cytosol)
   Genes: WP_008223041.1 and WP_040552247.1

2. Acyl-phosphate:glycerol-3-phosphate acyltransferase (C12:0) (APG3PAT120)
   Dodecanoly-phosphate (n-C12:0) + Glycerol 3-phosphate -> 1-dodecanoyl-sn-glycerol 3-phosphate + H+ + Phosphate  (cytosol)
   Genes: WP_008221167.1

3. 1-tetradecanoyl-sn-glycerol 3-phosphate O-acyltransferase (n-C12:0) (AGPAT120), EC 2.3.1.51
   1-dodecanoyl-sn-glycerol 3-phosphate + Dodecanoyl-ACP (n-C12:0ACP) -> Acyl carrier protein + 1,2-didodecanoyl-sn-glycerol 3-phosphate  (cytosol)
   Genes: WP_008221209.1

4. CDP-diacylglycerol synthetase (n-C12:0) (DASYN120), EC 2.7.7.41
   CTP + H+ + 1,2-didodecanoyl-sn-glycerol 3-phosphate -> CDP-1,2-didodecanoylglycerol + Diphosphate  (cytosol)
   Genes: WP_008221940.1

5. Phosphatidylglycerol synthase (n-C12:0) (PGSA120), EC 2.7.8.5
   CDP-1,2-didodecanoylglycerol + Glycerol 3-phosphate -> CMP + H+ + Phosphatidylglycerophosphate (didodecanoyl, n-C12:0)  (cytosol)
   Genes: WP_008222667.1

6. Phosphatidylglycerol phosphate phosphatase (n-C14:0) (PGPP120), EC 3.1.3.27
   H2O + Phosphatidylglycerophosphate (didodecanoyl, n-C12:0) -> Phosphatidylglycerol (didodecanoyl, n-C12:0) + Phosphate  (cytosol)
   Genes: WP_008217850.1 or WP_008224141.1

7. Phosphatidylserine syntase (n-C12:0) (PSSA120), EC 2.7.8.8
   CDP-1,2-didodecanoylglycerol + L-Serine -> CMP + H+ + Phosphatidylserine (didodecanoyl, n-C12:0)  (cytosol)
   Genes: WP_008224084.1

8. Phosphatidylserine decarboxylase (n-C12:0) (PSD120), EC 4.1.1.65
   H+ + Phosphatidylserine (didodecanoyl, n-C12:0) -> CO2 + Phosphatidylethanolamine (didodecanoyl, n-C12:0)  (cytosol)
   Genes: WP_008218888.1

9. Phosphatidate phosphatase (n-C12:0) (PAPA120)
   H2O + 1,2-didodecanoyl-sn-glycerol 3-phosphate -> 1,2-Diacyl-sn-glycerol (didodecanoyl, n-C12:0) + Phosphate  (cytosol)
   Genes: WP_008217850.1

10. Diacylglycerol kinase (n-C12:0) (DAGK120)
   1,2-Diacyl-sn-glycerol (didodecanoyl, n-C12:0) + ATP -> ADP + H+ + 1,2-didodecanoyl-sn-glycerol 3-phosphate  (cytosol)
   Genes: WP_008217850.1 or WP_008219731.1 or WP_008223741.1

11. Acyl-(acyl carrier protein):phosphate acyltransferase (C14:0) (ACPPAT140)
   H+ + Myristoyl-ACP (n-C14:0ACP) + Phosphate -> Acyl carrier protein + Tetradecanoyl-phosphate (n-C14:0)  (cytosol)
   Genes: WP_008223041.1 and WP_040552247.1

12. Acyl-phosphate:glycerol-3-phosphate acyltransferase (C14:0) (APG3PAT140)
   Glycerol 3-phosphate + Tetradecanoyl-phosphate (n-C14:0) -> 1-tetradecanoyl-sn-glycerol 3-phosphate + H+ + Phosphate  (cytosol)
   Genes: WP_008221167.1

13. 1-tetradecanoyl-sn-glycerol 3-phosphate O-acyltransferase (n-C14:0) (AGPAT140), EC 2.3.1.51
   1-tetradecanoyl-sn-glycerol 3-phosphate + Myristoyl-ACP (n-C14:0ACP) -> Acyl carrier protein + 1,2-ditetradecanoyl-sn-glycerol 3-phosphate  (cytosol)
   Genes: WP_008221209.1

14. CDP-diacylglycerol synthetase (n-C14:0) (DASYN140), EC 2.7.7.41
   CTP + H+ + 1,2-ditetradecanoyl-sn-glycerol 3-phosphate -> CDP-1,2-ditetradecanoylglycerol + Diphosphate  (cytosol)
   Genes: WP_008221940.1

15. Phosphatidylglycerol synthase (n-C14:0) (PGSA140)
   CDP-1,2-ditetradecanoylglycerol + Glycerol 3-phosphate -> CMP + H+ + Phosphatidylglycerophosphate (ditetradecanoyl, n-C14:0)  (cytosol)
   Genes: WP_008222667.1

16. Phosphatidylglycerol phosphate phosphatase (n-C14:0) (PGPP140)
   H2O + Phosphatidylglycerophosphate (ditetradecanoyl, n-C14:0) -> Phosphatidylglycerol (ditetradecanoyl, n-C14:0) + Phosphate  (cytosol)
   Genes: WP_008217850.1 or WP_008224141.1

17. Phosphatidylserine syntase (n-C14:0) (PSSA140)
   CDP-1,2-ditetradecanoylglycerol + L-Serine -> CMP + H+ + Phosphatidylserine (ditetradecanoyl, n-C14:0)  (cytosol)

18. Phosphatidylserine decarboxylase (n-C14:0) (PSD140)
   H+ + Phosphatidylserine (ditetradecanoyl, n-C14:0) -> CO2 + Phosphatidylethanolamine (ditetradecanoyl, n-C14:0)  (cytosol)
   Genes: WP_008218888.1

19. Phosphatidate phosphatase (n-C14:0) (PAPA140)
   H2O + 1,2-ditetradecanoyl-sn-glycerol 3-phosphate -> 1,2-Diacyl-sn-glycerol (ditetradecanoyl, n-C14:0) + Phosphate  (cytosol)
   Genes: WP_008217850.1

20. Diacylglycerol kinase (n-C14:0) (DAGK140)
   1,2-Diacyl-sn-glycerol (ditetradecanoyl, n-C14:0) + ATP -> ADP + H+ + 1,2-ditetradecanoyl-sn-glycerol 3-phosphate  (cytosol)
   Genes: WP_008217850.1 or WP_008219731.1 or WP_008223741.1

21. Acyl-(acyl carrier protein):phosphate acyltransferase (C14:1) (ACPPAT141)
   H+ + Phosphate + Cis-tetradec-7-enoyl-[acyl-carrier protein] (n-C14:1) -> Acyl carrier protein + Tetradecanoyl-phosphate (n-C14:1)  (cytosol)
   Genes: WP_008223041.1 and WP_040552247.1

22. Acyl-phosphate:glycerol-3-phosphate acyltransferase (C14:1) (APG3PAT141)
   Glycerol 3-phosphate + Tetradecanoyl-phosphate (n-C14:1) -> 1-tetradec-7-enoyl-sn-glycerol 3-phosphate + H+ + Phosphate  (cytosol)
   Genes: WP_008221167.1

23. 1-tetradec-7-enoyl-sn-glycerol 3-phosphate O-acyltransferase (n-C14:1) (AGPAT141), EC 2.3.1.51
   1-tetradec-7-enoyl-sn-glycerol 3-phosphate + Cis-tetradec-7-enoyl-[acyl-carrier protein] (n-C14:1) -> Acyl carrier protein + 1,2-ditetradec-7-enoyl-sn-glycerol 3-phosphate  (cytosol)
   Genes: WP_008221209.1

24. CDP-diacylglycerol synthetase (n-C14:1) (DASYN141), EC 2.7.7.41
   CTP + H+ + 1,2-ditetradec-7-enoyl-sn-glycerol 3-phosphate -> CDP-1,2-ditetradec-7-enoylglycerol + Diphosphate  (cytosol)
   Genes: WP_008221940.1

25. Phosphatidylglycerol synthase (n-C14:1) (PGSA141)
   CDP-1,2-ditetradec-7-enoylglycerol + Glycerol 3-phosphate -> CMP + H+ + Phosphatidylglycerophosphate (ditetradec-7-enoyl, n-C14:1)  (cytosol)
   Genes: WP_008222667.1

26. Phosphatidylglycerol phosphate phosphatase (n-C14:1) (PGPP141)
   H2O + Phosphatidylglycerophosphate (ditetradec-7-enoyl, n-C14:1) -> Phosphatidylglycerol (ditetradec-7-enoyl, n-C14:1) + Phosphate  (cytosol)
   Genes: WP_008217850.1 or WP_008224141.1

27. Phosphatidylserine syntase (n-C14:1) (PSSA141)
   CDP-1,2-ditetradec-7-enoylglycerol + L-Serine -> CMP + H+ + Phosphatidylserine (ditetradec-7-enoyl, n-C14:1)  (cytosol)

28. Phosphatidylserine decarboxylase (n-C14:1) (PSD141)
   H+ + Phosphatidylserine (ditetradec-7-enoyl, n-C14:1) -> CO2 + Phosphatidylethanolamine (ditetradec-7-enoyl, n-C14:1)  (cytosol)
   Genes: WP_008218888.1

29. Phosphatidate phosphatase (n-C14:1) (PAPA141)
   H2O + 1,2-ditetradec-7-enoyl-sn-glycerol 3-phosphate -> 1,2-Diacyl-sn-glycerol (ditetradec-7-enoyl, n-C14:1) + Phosphate  (cytosol)
   Genes: WP_008217850.1

30. Diacylglycerol kinase (n-C14:1) (DAGK141)
   1,2-Diacyl-sn-glycerol (ditetradec-7-enoyl, n-C14:1) + ATP -> ADP + H+ + 1,2-ditetradec-7-enoyl-sn-glycerol 3-phosphate  (cytosol)
   Genes: WP_008217850.1 or WP_008219731.1 or WP_008223741.1

31. Acyl-(acyl carrier protein):phosphate acyltransferase (C16:0) (ACPPAT160)
   H+ + Palmitoyl-ACP (n-C16:0ACP) + Phosphate -> Acyl carrier protein + Hexadecanoyl-phosphate (n-C16:0)  (cytosol)
   Genes: WP_008223041.1 and WP_040552247.1

32. Acyl-phosphate:glycerol-3-phosphate acyltransferase (C16:0) (APG3PAT160)
   Glycerol 3-phosphate + Hexadecanoyl-phosphate (n-C16:0) -> 1-hexadecanoyl-sn-glycerol 3-phosphate + H+ + Phosphate  (cytosol)
   Genes: WP_008221167.1

33. 1-hexadecanoyl-sn-glycerol 3-phosphate O-acyltransferase (n-C16:0) (AGPAT160), EC 2.3.1.51
   1-hexadecanoyl-sn-glycerol 3-phosphate + Palmitoyl-ACP (n-C16:0ACP) -> Acyl carrier protein + 1,2-dihexadecanoyl-sn-glycerol 3-phosphate  (cytosol)
   Genes: WP_008221209.1 or WP_008222889.1

34. CDP-diacylglycerol synthetase (n-C16:0) (DASYN160), EC 2.7.7.41
   CTP + H+ + 1,2-dihexadecanoyl-sn-glycerol 3-phosphate -> CDP-1,2-dihexadecanoylglycerol + Diphosphate  (cytosol)
   Genes: WP_008221940.1

35. CDPPT160
   CDP-1,2-dihexadecanoylglycerol + Myo-Inositol -> CMP + H+ + Phosphatidyl 1D myo inositol  (cytosol)

36. Phosphatidylglycerol synthase (n-C16:0) (PGSA160), EC 2.7.8.5
   CDP-1,2-dihexadecanoylglycerol + Glycerol 3-phosphate -> CMP + H+ + Phosphatidylglycerophosphate (dihexadecanoyl, n-C16:0)  (cytosol)
   Genes: WP_008222667.1

37. Phosphatidylglycerol phosphate phosphatase (n-C16:0) (PGPP160), EC 3.1.3.27
   H2O + Phosphatidylglycerophosphate (dihexadecanoyl, n-C16:0) -> Phosphatidylglycerol (dihexadecanoyl, n-C16:0) + Phosphate  (cytosol)
   Genes: WP_008217850.1 or WP_008224141.1

38. Phosphatidylserine syntase (n-C16:0) (PSSA160), EC 2.7.8.8
   CDP-1,2-dihexadecanoylglycerol + L-Serine -> CMP + H+ + Phosphatidylserine (dihexadecanoyl, n-C16:0)  (cytosol)
   Genes: WP_008224084.1

39. Phosphatidylserine decarboxylase (n-C16:0) (PSD160), EC 4.1.1.65
   H+ + Phosphatidylserine (dihexadecanoyl, n-C16:0) -> CO2 + Phosphatidylethanolamine (dihexadecanoyl, n-C16:0)  (cytosol)
   Genes: WP_008218888.1

40. Phosphatidate phosphatase (n-C16:0) (PAPA160), EC 3.1.3.4
   H2O + 1,2-dihexadecanoyl-sn-glycerol 3-phosphate -> 1,2-Diacyl-sn-glycerol (dihexadecanoyl, n-C16:0) + Phosphate  (cytosol)
   Genes: WP_008217850.1

41. Diacylglycerol kinase (n-C16:0) (DAGK160), EC 2.7.1.107
   1,2-Diacyl-sn-glycerol (dihexadecanoyl, n-C16:0) + ATP -> ADP + H+ + 1,2-dihexadecanoyl-sn-glycerol 3-phosphate  (cytosol)
   Genes: WP_008217850.1 or WP_008219731.1 or WP_008223741.1

42. Acyl-(acyl carrier protein):phosphate acyltransferase (C16:1) (ACPPAT161)
   H+ + Cis-hexadec-9-enoyl-[acyl-carrier protein] (n-C16:1) + Phosphate -> Acyl carrier protein + Hexadecanoyl-phosphate (n-C16:1)  (cytosol)
   Genes: WP_008223041.1 and WP_040552247.1

43. Acyl-phosphate:glycerol-3-phosphate acyltransferase (C16:1) (APG3PAT161)
   Glycerol 3-phosphate + Hexadecanoyl-phosphate (n-C16:1) -> 1-hexadec-9-enoyl-sn-glycerol 3-phosphate + H+ + Phosphate  (cytosol)
   Genes: WP_008221167.1

44. 1-hexadec-7-enoyl-sn-glycerol 3-phosphate O-acyltransferase (n-C16:1) (AGPAT161), EC 2.3.1.51
   1-hexadec-9-enoyl-sn-glycerol 3-phosphate + Cis-hexadec-9-enoyl-[acyl-carrier protein] (n-C16:1) -> Acyl carrier protein + 1,2-dihexadec-9-enoyl-sn-glycerol 3-phosphate  (cytosol)
   Genes: WP_008221209.1

45. CDP-diacylglycerol synthetase (n-C16:1) (DASYN161), EC 2.7.7.41
   CTP + H+ + 1,2-dihexadec-9-enoyl-sn-glycerol 3-phosphate -> CDP-1,2-dihexadec-9-enoylglycerol + Diphosphate  (cytosol)
   Genes: WP_008221940.1

46. Phosphatidylglycerol synthase (n-C16:1) (PGSA161), EC 2.7.8.5
   CDP-1,2-dihexadec-9-enoylglycerol + Glycerol 3-phosphate -> CMP + H+ + Phosphatidylglycerophosphate (dihexadec-9-enoyl, n-C16:1)  (cytosol)
   Genes: WP_008222667.1

47. Phosphatidylglycerol phosphate phosphatase (n-C16:1) (PGPP161), EC 3.1.3.27
   H2O + Phosphatidylglycerophosphate (dihexadec-9-enoyl, n-C16:1) -> Phosphatidylglycerol (dihexadec-9-enoyl, n-C16:1) + Phosphate  (cytosol)
   Genes: WP_008217850.1 or WP_008224141.1

48. Phosphatidylserine syntase (n-C16:1) (PSSA161), EC 2.7.8.8
   CDP-1,2-dihexadec-9-enoylglycerol + L-Serine -> CMP + H+ + Phosphatidylserine (dihexadec-9-enoyl, n-C16:1)  (cytosol)
   Genes: WP_008224084.1

49. Phosphatidylserine decarboxylase (n-C16:1) (PSD161), EC 4.1.1.65
   H+ + Phosphatidylserine (dihexadec-9-enoyl, n-C16:1) -> CO2 + Phosphatidylethanolamine (dihexadec-9enoyl, n-C16:1)  (cytosol)
   Genes: WP_008218888.1

50. Phosphatidate phosphatase (n-C16:1) (PAPA161)
   H2O + 1,2-dihexadec-9-enoyl-sn-glycerol 3-phosphate -> 1,2-Diacyl-sn-glycerol (dihexadec-9-enoyl, n-C16:1) + Phosphate  (cytosol)
   Genes: WP_008217850.1

51. Diacylglycerol kinase (n-C16:1) (DAGK161)
   1,2-Diacyl-sn-glycerol (dihexadec-9-enoyl, n-C16:1) + ATP -> ADP + H+ + 1,2-dihexadec-9-enoyl-sn-glycerol 3-phosphate  (cytosol)
   Genes: WP_008217850.1 or WP_008219731.1 or WP_008223741.1

52. Acyl-(acyl carrier protein):phosphate acyltransferase (C18:0) (ACPPAT180)
   H+ + Octadecanoyl-ACP (n-C18:0ACP) + Phosphate -> Acyl carrier protein + Octadecanoyl-phosphate (n-C18:0)  (cytosol)
   Genes: WP_008223041.1 and WP_040552247.1

53. Acyl-phosphate:glycerol-3-phosphate acyltransferase (C18:0) (APG3PAT180)
   Glycerol 3-phosphate + Octadecanoyl-phosphate (n-C18:0) -> 1-octadecanoyl-sn-glycerol 3-phosphate + H+ + Phosphate  (cytosol)
   Genes: WP_008221167.1

54. 1-octadecanoyl-sn-glycerol 3-phosphate O-acyltransferase (n-C18:0) (AGPAT180), EC 2.3.1.51
   1-octadecanoyl-sn-glycerol 3-phosphate + Octadecanoyl-ACP (n-C18:0ACP) -> Acyl carrier protein + 1,2-dioctadecanoyl-sn-glycerol 3-phosphate  (cytosol)
   Genes: WP_008221209.1

55. CDP-diacylglycerol synthetase (n-C18:0) (DASYN180), EC 2.7.7.41
   CTP + H+ + 1,2-dioctadecanoyl-sn-glycerol 3-phosphate -> CDP-1,2-dioctadecanoylglycerol + Diphosphate  (cytosol)
   Genes: WP_008221940.1

56. Phosphatidylglycerol synthase (n-C18:0) (PGSA180), EC 2.7.8.5
   CDP-1,2-dioctadecanoylglycerol + Glycerol 3-phosphate -> CMP + H+ + Phosphatidylglycerophosphate (dioctadecanoyl, n-C18:0)  (cytosol)
   Genes: WP_008222667.1

57. Phosphatidylglycerol phosphate phosphatase (n-C18:0) (PGPP180), EC 3.1.3.27
   H2O + Phosphatidylglycerophosphate (dioctadecanoyl, n-C18:0) -> Phosphatidylglycerol (dioctadecanoyl, n-C18:0) + Phosphate  (cytosol)
   Genes: WP_008217850.1 or WP_008224141.1

58. Phosphatidylserine syntase (n-C18:0) (PSSA180), EC 2.7.8.8
   CDP-1,2-dioctadecanoylglycerol + L-Serine -> CMP + H+ + Phosphatidylserine (dioctadecanoyl, n-C18:0)  (cytosol)
   Genes: WP_008224084.1

59. Phosphatidylserine decarboxylase (n-C18:0) (PSD180), EC 4.1.1.65
   H+ + Phosphatidylserine (dioctadecanoyl, n-C18:0) -> CO2 + Phosphatidylethanolamine (dioctadecanoyl, n-C18:0)  (cytosol)
   Genes: WP_008218888.1

60. Phosphatidate phosphatase (n-C18:0) (PAPA180)
   H2O + 1,2-dioctadecanoyl-sn-glycerol 3-phosphate -> 1,2-Diacyl-sn-glycerol (dioctadecanoyl, n-C18:0) + Phosphate  (cytosol)
   Genes: WP_008217850.1

61. Diacylglycerol kinase (n-C18:0) (DAGK180)
   1,2-Diacyl-sn-glycerol (dioctadecanoyl, n-C18:0) + ATP -> ADP + H+ + 1,2-dioctadecanoyl-sn-glycerol 3-phosphate  (cytosol)
   Genes: WP_008217850.1 or WP_008219731.1 or WP_008223741.1

62. Acyl-(acyl carrier protein):phosphate acyltransferase (C18:1) (ACPPAT181)
   H+ + Cis-octadec-11-enoyl-[acyl-carrier protein] (n-C18:1) + Phosphate -> Acyl carrier protein + Octadecanoyl-phosphate (n-C18:1)  (cytosol)
   Genes: WP_008223041.1 and WP_040552247.1

63. Acyl-phosphate:glycerol-3-phosphate acyltransferase (C18:1) (APG3PAT181)
   Glycerol 3-phosphate + Octadecanoyl-phosphate (n-C18:1) -> 1-octadec-11-enoyl-sn-glycerol 3-phosphate + H+ + Phosphate  (cytosol)
   Genes: WP_008221167.1

64. 1-octadec-7-enoyl-sn-glycerol 3-phosphate O-acyltransferase (n-C18:1) (AGPAT181), EC 2.3.1.51
   1-octadec-11-enoyl-sn-glycerol 3-phosphate + Cis-octadec-11-enoyl-[acyl-carrier protein] (n-C18:1) -> Acyl carrier protein + 1,2-dioctadec-11-enoyl-sn-glycerol 3-phosphate  (cytosol)
   Genes: WP_008221209.1

65. CDP-diacylglycerol synthetase (n-C18:1) (DASYN181), EC 2.7.7.41
   CTP + H+ + 1,2-dioctadec-11-enoyl-sn-glycerol 3-phosphate -> CDP-1,2-dioctadec-11-enoylglycerol + Diphosphate  (cytosol)
   Genes: WP_008221940.1

66. Phosphatidylglycerol synthase (n-C18:1) (PGSA181), EC 2.7.8.5
   CDP-1,2-dioctadec-11-enoylglycerol + Glycerol 3-phosphate -> CMP + H+ + Phosphatidylglycerophosphate (dioctadec-11-enoyl, n-C18:1)  (cytosol)
   Genes: WP_008222667.1

67. Phosphatidylglycerol phosphate phosphatase (n-C18:1) (PGPP181), EC 3.1.3.27
   H2O + Phosphatidylglycerophosphate (dioctadec-11-enoyl, n-C18:1) -> Phosphatidylglycerol (dioctadec-11-enoyl, n-C18:1) + Phosphate  (cytosol)
   Genes: WP_008217850.1 or WP_008224141.1

68. Phosphatidylserine syntase (n-C18:1) (PSSA181), EC 2.7.8.8
   CDP-1,2-dioctadec-11-enoylglycerol + L-Serine -> CMP + H+ + Phosphatidylserine (dioctadec-11-enoyl, n-C18:1)  (cytosol)
   Genes: WP_008224084.1

69. Phosphatidylserine decarboxylase (n-C18:1) (PSD181), EC 4.1.1.65
   H+ + Phosphatidylserine (dioctadec-11-enoyl, n-C18:1) -> CO2 + Phosphatidylethanolamine (dioctadec-11-enoyl, n-C18:1)  (cytosol)
   Genes: WP_008218888.1

70. Phosphatidate phosphatase (n-C18:1) (PAPA181)
   H2O + 1,2-dioctadec-11-enoyl-sn-glycerol 3-phosphate -> 1,2-Diacyl-sn-glycerol (dioctadec-11-enoyl, n-C18:1) + Phosphate  (cytosol)
   Genes: WP_008217850.1

71. Diacylglycerol kinase (n-C18:1) (DAGK181)
   1,2-Diacyl-sn-glycerol (dioctadec-11-enoyl, n-C18:1) + ATP -> ADP + H+ + 1,2-dioctadec-11-enoyl-sn-glycerol 3-phosphate  (cytosol)
   Genes: WP_008217850.1 or WP_008219731.1 or WP_008223741.1

72. Glycerol-3-phosphate dehydrogenase (NADP) (G3PD2_1), EC 1.1.1.94
   Dihydroxyacetone phosphate + H+ + NADPH -> Glycerol 3-phosphate + NADP+  (cytosol)
   Genes: WP_008217801.1

73. Glycerol-3-phosphate acyltransferase (C12:0) (G3PAT120), EC 2.3.1.15
   Dodecanoyl-ACP (n-C12:0ACP) + Glycerol 3-phosphate -> 1-dodecanoyl-sn-glycerol 3-phosphate + Acyl carrier protein  (cytosol)
   Genes: WP_040552095.1 or (WP_008223041.1 and WP_040552095.1)

74. Glycerol-3-phosphate acyltransferase (C14:0) (G3PAT140), EC 2.3.1.15
   Glycerol 3-phosphate + Myristoyl-ACP (n-C14:0ACP) -> 1-tetradecanoyl-sn-glycerol 3-phosphate + Acyl carrier protein  (cytosol)
   Genes: WP_040552095.1 or (WP_008223041.1 and WP_040552095.1)

75. Glycerol-3-phosphate acyltransferase (C14:1) (G3PAT141), EC 2.3.1.15
   Glycerol 3-phosphate + Cis-tetradec-7-enoyl-[acyl-carrier protein] (n-C14:1) -> 1-tetradec-7-enoyl-sn-glycerol 3-phosphate + Acyl carrier protein  (cytosol)
   Genes: WP_040552095.1 or (WP_008223041.1 and WP_040552095.1)

76. Glycerol-3-phosphate acyltransferase (C16:0) (G3PAT160), EC 2.3.1.15
   Glycerol 3-phosphate + Palmitoyl-ACP (n-C16:0ACP) -> 1-hexadecanoyl-sn-glycerol 3-phosphate + Acyl carrier protein  (cytosol)
   Genes: WP_040552095.1 or (WP_008223041.1 and WP_040552095.1)

77. Glycerol-3-phosphate acyltransferase (C16:1) (G3PAT161), EC 2.3.1.15
   Glycerol 3-phosphate + Cis-hexadec-9-enoyl-[acyl-carrier protein] (n-C16:1) -> 1-hexadec-9-enoyl-sn-glycerol 3-phosphate + Acyl carrier protein  (cytosol)
   Genes: WP_040552095.1 or (WP_008223041.1 and WP_040552095.1)

78. Glycerol-3-phosphate acyltransferase (C18:0) (G3PAT180), EC 2.3.1.15
   Glycerol 3-phosphate + Octadecanoyl-ACP (n-C18:0ACP) -> 1-octadecanoyl-sn-glycerol 3-phosphate + Acyl carrier protein  (cytosol)
   Genes: WP_040552095.1 or (WP_008223041.1 and WP_040552095.1)

79. Glycerol-3-phosphate acyltransferase (C18:1) (G3PAT181), EC 2.3.1.15
   Glycerol 3-phosphate + Cis-octadec-11-enoyl-[acyl-carrier protein] (n-C18:1) -> 1-octadec-11-enoyl-sn-glycerol 3-phosphate + Acyl carrier protein  (cytosol)
   Genes: WP_040552095.1 or (WP_008223041.1 and WP_040552095.1)

80. Lysophospholipase L2 (2-acylglycerophosphotidate, n-C12:0) (LPLIPAL2A120), EC 3.1.1.5
   2-dodecanoyl-sn-glycerol 3-phosphate + H2O -> Dodecanoate (n-C12:0) + Glycerol 3-phosphate + 2 H+  (cytosol)
   Genes: WP_052027242.1

81. 2-acyl-glycerophospho-ethanolamine acyltransferase (n-C12:0) (2AGPEAT120)
   2-Acyl-sn-glycero-3-phosphoethanolamine (n-C12:0) + ATP + Dodecanoate (n-C12:0) -> AMP + Phosphatidylethanolamine (didodecanoyl, n-C12:0) + Diphosphate  (cytosol)
   Genes: WP_008223842.1

82. 2-acyl-glycerophospho-glycerol acyltransferase (n-C12:0) (2AGPGAT120)
   2-Acyl-sn-glycero-3-phosphoglycerol (n-C12:0) + ATP + Dodecanoate (n-C12:0) -> AMP + Phosphatidylglycerol (didodecanoyl, n-C12:0) + Diphosphate  (cytosol)
   Genes: WP_008223842.1

83. Lysophospholipase L2 (2-acylglycerophosphotidate, n-C14:0) (LPLIPAL2A140), EC 3.1.1.5
   2-tetradecanoyl-sn-glycerol 3-phosphate + H2O -> Glycerol 3-phosphate + 2 H+ + Tetradecanoate (n-C14:0)  (cytosol)
   Genes: WP_052027242.1

84. 2-acyl-glycerophospho-ethanolamine acyltransferase (n-C14:0) (2AGPEAT140)
   2-Acyl-sn-glycero-3-phosphoethanolamine (n-C14:0) + ATP + Tetradecanoate (n-C14:0) -> AMP + Phosphatidylethanolamine (ditetradecanoyl, n-C14:0) + Diphosphate  (cytosol)
   Genes: WP_008223842.1

85. 2-acyl-glycerophospho-glycerol acyltransferase (n-C14:0) (2AGPGAT140)
   2-Acyl-sn-glycero-3-phosphoglycerol (n-C14:0) + ATP + Tetradecanoate (n-C14:0) -> AMP + Phosphatidylglycerol (ditetradecanoyl, n-C14:0) + Diphosphate  (cytosol)
   Genes: WP_008223842.1

86. Lysophospholipase L2 (2-acylglycerophosphotidate, n-C14:1) (LPLIPAL2A141), EC 3.1.1.5
   2-tetradec-7-enoyl-sn-glycerol 3-phosphate + H2O -> Glycerol 3-phosphate + 2 H+ + Tetradecenoate (n-C14:1)  (cytosol)
   Genes: WP_052027242.1

87. 2-acyl-glycerophospho-ethanolamine acyltransferase (n-C14:1) (2AGPEAT141)
   2-Acyl-sn-glycero-3-phosphoethanolamine (n-C14:1) + ATP + Tetradecenoate (n-C14:1) -> AMP + Phosphatidylethanolamine (ditetradec-7-enoyl, n-C14:1) + Diphosphate  (cytosol)
   Genes: WP_008223842.1

88. 2-acyl-glycerophospho-glycerol acyltransferase (n-C14:1) (2AGPGAT141)
   2-Acyl-sn-glycero-3-phosphoglycerol (n-C14:1) + ATP + Tetradecenoate (n-C14:1) -> AMP + Phosphatidylglycerol (ditetradec-7-enoyl, n-C14:1) + Diphosphate  (cytosol)
   Genes: WP_008223842.1

89. Lysophospholipase L2 (2-acylglycerophosphotidate, n-C16:0) (LPLIPAL2A160), EC 3.1.1.5
   2-hexadecanoyl-sn-glycerol 3-phosphate + H2O -> Glycerol 3-phosphate + 2 H+ + Hexadecanoate (n-C16:0)  (cytosol)
   Genes: WP_052027242.1

90. 2-acyl-glycerophospho-ethanolamine acyltransferase (n-C16:0) (2AGPEAT160), EC 2.3.1.40
   2-Acyl-sn-glycero-3-phosphoethanolamine (n-C16:0) + ATP + Hexadecanoate (n-C16:0) -> AMP + Phosphatidylethanolamine (dihexadecanoyl, n-C16:0) + Diphosphate  (cytosol)
   Genes: WP_008223842.1

91. 2-acyl-glycerophospho-glycerol acyltransferase (n-C16:0) (2AGPGAT160)
   2-Acyl-sn-glycero-3-phosphoglycerol (n-C16:0) + ATP + Hexadecanoate (n-C16:0) -> AMP + Phosphatidylglycerol (dihexadecanoyl, n-C16:0) + Diphosphate  (cytosol)
   Genes: WP_008223842.1

92. Lysophospholipase L2 (2-acylglycerophosphotidate, n-C16:1) (LPLIPAL2A161)
   2-hexadec-9-enoyl-sn-glycerol 3-phosphate + H2O -> Glycerol 3-phosphate + 2 H+ + Hexadecenoate (n-C16:1)  (cytosol)
   Genes: WP_052027242.1

93. 2-acyl-glycerophospho-ethanolamine acyltransferase (n-C16:1) (2AGPEAT161)
   2-Acyl-sn-glycero-3-phosphoethanolamine (n-C16:1) + ATP + Hexadecenoate (n-C16:1) -> AMP + Phosphatidylethanolamine (dihexadec-9enoyl, n-C16:1) + Diphosphate  (cytosol)
   Genes: WP_008223842.1

94. 2-acyl-glycerophospho-glycerol acyltransferase (n-C16:1) (2AGPGAT161)
   2-Acyl-sn-glycero-3-phosphoglycerol (n-C16:1) + ATP + Hexadecenoate (n-C16:1) -> AMP + Phosphatidylglycerol (dihexadec-9-enoyl, n-C16:1) + Diphosphate  (cytosol)
   Genes: WP_008223842.1

95. Lysophospholipase L2 (2-acylglycerophosphotidate, n-C18:0) (LPLIPAL2A180), EC 3.1.1.5
   2-octadecanoyl-sn-glycerol 3-phosphate + H2O -> Glycerol 3-phosphate + 2 H+ + Octadecanoate (n-C18:0)  (cytosol)
   Genes: WP_052027242.1

96. 2-acyl-glycerophospho-ethanolamine acyltransferase (n-C18:0) (2AGPEAT180), EC 2.3.1.40
   2-Acyl-sn-glycero-3-phosphoethanolamine (n-C18:0) + ATP + Octadecanoate (n-C18:0) -> AMP + Phosphatidylethanolamine (dioctadecanoyl, n-C18:0) + Diphosphate  (cytosol)
   Genes: WP_008223842.1

97. 2-acyl-glycerophospho-glycerol acyltransferase (n-C18:0) (2AGPGAT180)
   2-Acyl-sn-glycero-3-phosphoglycerol (n-C18:0) + ATP + Octadecanoate (n-C18:0) -> AMP + Phosphatidylglycerol (dioctadecanoyl, n-C18:0) + Diphosphate  (cytosol)
   Genes: WP_008223842.1